Organism: Aromatoleum tolulyticum. Proteins placed by automatic annotation (unreviewed entries).

Sub-pathway: 2-oxobutanoate from L-threonine
Step 1 of 1: threonine ammonia-lyase (EC 4.3.1.19). Genes: ilvA (SAMN05421829_101200, A0A1N6NAF9)
  L-threonine = 2-oxobutanoate + NH4(+) [RHEA:22108]

Sub-pathway: L-isoleucine from 2-oxobutanoate
Step 1 of 4: acetolactate synthase (EC 2.2.1.6). Genes: SAMN05421829_103187 (A0A1N6RCZ9), SAMN05421829_103188 (A0A1N6RDH8), SAMN05421829_103322 (A0A1N6RPK1), SAMN05421829_103323 (A0A1N6RPP3)
  2 pyruvate + H(+) = (2S)-2-acetolactate + CO2 [RHEA:25249]
Step 2 of 4: ketol-acid reductoisomerase (NADP(+)) (EC 1.1.1.86); ketol-acid reductoisomerase [NAD(P)(+)] (EC 1.1.1.383). Genes: ilvC (SAMN05421829_103324, A0A1N6RPS9)
  (2R)-2,3-dihydroxy-3-methylbutanoate + NADP(+) = (2S)-2-acetolactate + NADPH + H(+) [RHEA:22068]
  (2R,3R)-2,3-dihydroxy-3-methylpentanoate + NADP(+) = (S)-2-ethyl-2-hydroxy-3-oxobutanoate + NADPH + H(+) [RHEA:13493]
Step 3 of 4: dihydroxy-acid dehydratase (EC 4.2.1.9). Genes: ilvD (SAMN05421829_111110, A0A1N6Z5L1)
  (2R,3R)-2,3-dihydroxy-3-methylpentanoate = (S)-3-methyl-2-oxopentanoate + H2O [RHEA:27694]
  (2R)-2,3-dihydroxy-3-methylbutanoate = 3-methyl-2-oxobutanoate + H2O [RHEA:24809]
Step 4 of 4: branched-chain-amino-acid transaminase (EC 2.6.1.42). Genes: ilvE (SAMN05421829_10437, A0A1N6SCI3)
  L-isoleucine + 2-oxoglutarate = (S)-3-methyl-2-oxopentanoate + L-glutamate [RHEA:24801]
  L-leucine + 2-oxoglutarate = 4-methyl-2-oxopentanoate + L-glutamate [RHEA:18321]
  L-valine + 2-oxoglutarate = 3-methyl-2-oxobutanoate + L-glutamate [RHEA:24813]

Pathway: L-isoleucine biosynthesis (amino-acid biosynthesis) in Aromatoleum tolulyticum.
